Pathway: beta-Alanine metabolism - Alternaria dauci
KEGG pathway adac00410
Organism: Alternaria dauci (Eukaryotes > Fungi > Ascomycetes > Dothideomycetes)
Projected from a reference pathway through KEGG orthologs, so not all of it need apply to this organism.
Class: Metabolism > Metabolism of other amino acids

[Malonate semialdehyde pathway, propanoyl-CoA => acetyl-CoA (module M00013, complete in this genome)]
1. Propanoyl-CoA <=> Propenoyl-CoA. Propanoyl-CoA + Oxygen <=> Propenoyl-CoA + Hydrogen peroxide (R12356, EC 1.3.3.6). Catalysed by acyl-CoA oxidase: ACET3X_001546 (96081868), ACET3X_003722 (96084044), ACET3X_004128 (96084450).
2. Propenoyl-CoA <=> 3-Hydroxypropionyl-CoA. 3-Hydroxypropionyl-CoA <=> Propenoyl-CoA + H2O (R03045, EC 4.2.1.17, 4.2.1.-). Catalysed by enoyl-CoA hydratase: ACET3X_000060 (96080382); multifunctional beta-oxidation protein: ACET3X_001202 (96081524).
3. 3-Hydroxypropionyl-CoA <=> 3-Hydroxypropanoate. 3-Hydroxypropanoate + CoA <=> 3-Hydroxypropionyl-CoA + H2O (R03158, EC 3.1.2.4). Catalysed by 3-hydroxyisobutyryl-CoA hydrolase: ACET3X_004545 (96084867).
4. 3-Hydroxypropanoate <=> 3-Oxopropanoate. 3-Hydroxypropanoate + NAD+ <=> 3-Oxopropanoate + NADH + H+ (R01608, EC 1.1.1.59). Catalysed by 3-hydroxyisobutyrate/3-hydroxypropionate dehydrogenase: ACET3X_002648 (96082970), ACET3X_009139 (96089461), ACET3X_009144 (96089466).
5. 3-Oxopropanoate => Acetyl-CoA. 3-Oxopropanoate + CoA + NAD+ <=> Acetyl-CoA + CO2 + NADH + H+ (R00705, EC 1.2.1.18, 1.2.1.27). Catalysed by malonate-semialdehyde dehydrogenase (acetylating) / methylmalonate-semialdehyde dehydrogenase: ACET3X_006660 (96086982). Alternatively: 3-Oxopropanoate + CoA + NADP+ <=> Acetyl-CoA + CO2 + NADPH + H+ (R00706, EC 1.2.1.18). Catalysed by malonate-semialdehyde dehydrogenase (acetylating) / methylmalonate-semialdehyde dehydrogenase: ACET3X_006660.

[Further reactions]
* beta-Alanine <=> 3-Oxopropanoate. beta-Alanine + 2-Oxoglutarate <=> 3-Oxopropanoate + L-Glutamate (R00908, EC 2.6.1.19). Catalysed by 4-aminobutyrate aminotransferase: ACET3X_001009 (96081331); 4-aminobutyrate aminotransferase / (S)-3-amino-2-methylpropionate transaminase: ACET3X_005716 (96086038).
* beta-Alanine => Pantothenate. ATP + (R)-Pantoate + beta-Alanine <=> AMP + Diphosphate + Pantothenate (R02473, EC 6.3.2.1). Catalysed by pantoate--beta-alanine ligase: ACET3X_002747 (96083069).
* L-Aspartate => beta-Alanine. L-Aspartate <=> beta-Alanine + CO2 (R00489, EC 4.1.1.15). Catalysed by glutamate decarboxylase: ACET3X_000440 (96080762), ACET3X_001070 (96081392), ACET3X_008852 (96089174).
* 5,6-Dihydrouracil <=> 3-Ureidopropionate. 5,6-Dihydrouracil + H2O <=> 3-Ureidopropionate (R02269, EC 3.5.2.2). Catalysed by dihydropyrimidinase: ACET3X_005680 (96086002).
* Spermine => Spermidine + 3-Aminopropanal. Spermine + Oxygen + H2O <=> Spermidine + 3-Aminopropanal + Hydrogen peroxide (R09076, EC 1.5.3.16). Catalysed by polyamine oxidase: ACET3X_002476 (96082798).
* 3-Aminopropanal => beta-Alanine. 3-Aminopropanal + NAD+ + H2O <=> beta-Alanine + NADH + H+ (R00904, EC 1.2.1.3). Catalysed by aldehyde dehydrogenase (NAD+): ACET3X_002223 (96082545), ACET3X_003665 (96083987), ACET3X_005047 (96085369), ACET3X_008377 (96088699), ACET3X_008817 (96089139), ACET3X_009888 (96090210).
* Spermidine => 1,3-Diaminopropane + 4-Aminobutyraldehyde. Spermidine + Oxygen + H2O <=> 1,3-Diaminopropane + 4-Aminobutyraldehyde + Hydrogen peroxide (R01914, EC 1.5.3.14). Catalysed by polyamine oxidase: ACET3X_002476.
* 4-Aminobutyraldehyde => 4-Aminobutanoate. 4-Aminobutyraldehyde + NAD+ + H2O <=> 4-Aminobutanoate + NADH + H+ (R02549, EC 1.2.1.3). Catalysed by aldehyde dehydrogenase (NAD+): ACET3X_002223, ACET3X_003665, ACET3X_005047, ACET3X_008377, ACET3X_008817, ACET3X_009888.
* 1,3-Diaminopropane => 3-Aminopropanal. 1,3-Diaminopropane + Oxygen + H2O <=> 3-Aminopropanal + Ammonia + Hydrogen peroxide (R03139, EC 1.4.3.21). Catalysed by primary-amine oxidase: ACET3X_006214 (96086536), ACET3X_007533 (96087855), ACET3X_007853 (96088175), ACET3X_008022 (96088344), ACET3X_008414 (96088736), ACET3X_008441 (96088763).

[Modules complete in this genome]
* Malonate semialdehyde pathway, propanoyl-CoA => acetyl-CoA (M00013)
